Pathway: Thiamine metabolism - Hoeflea alexandrii
KEGG pathway hoax00730
Organism: Hoeflea alexandrii (Prokaryotes > Bacteria > Alphaproteobacteria > Hoeflea)
Derived from the reference map by orthology, which does not show that the pathway is active here.
Only part of this genome's gene assignments is listed here.
Class: Metabolism > Metabolism of cofactors and vitamins

Reactions:
Thiamin monophosphate => Thiamine. Thiamin monophosphate + H2O <=> Thiamine + Orthophosphate (R02135, EC 3.1.3.100). Catalysed by ribosome biogenesis GTPase / thiamine phosphate phosphatase: rsgA (ABWH89_08715).
Thiamin diphosphate => Thiamin monophosphate. Thiamin diphosphate + H2O <=> Thiamin monophosphate + Orthophosphate (R00615, EC 3.6.1.-). Catalysed by ribosome biogenesis GTPase / thiamine phosphate phosphatase: rsgA.
D-Glyceraldehyde 3-phosphate + Pyruvate => 1-Deoxy-D-xylulose 5-phosphate. Pyruvate + D-Glyceraldehyde 3-phosphate <=> 1-Deoxy-D-xylulose 5-phosphate + CO2 (R05636, EC 2.2.1.7). Catalysed by 1-deoxy-D-xylulose-5-phosphate synthase: dxs (ABWH89_19290), dxs (ABWH89_19745).
